L-lysine degradation via saccharopine pathway in Pseudidiomarina salinarum

Class: Amino-acid degradation. Proteins placed by automatic annotation (unreviewed entries).

Sub-pathway: glutaryl-CoA from L-lysine
Step 6 of 6: dihydrolipoyllysine-residue succinyltransferase (EC 2.3.1.61). Genes: IDSA_05215 (A0A094LB10)
  N(6)-[(R)-dihydrolipoyl]-L-lysyl-[protein] + succinyl-CoA = N(6)-[(R)-S(8)-succinyldihydrolipoyl]-L-lysyl-[protein] + CoA [RHEA:15213]
